MapMan bin: Protein biosynthesis > ribosome biogenesis > large ribosomal subunit (LSU) > LSU processome > pre-60S ribosomal subunit nuclear assembly
Species: Avicennia marina
Database: MapMan bin assignment (PLAZA 5.0)
Identifier: 17.1.2.2.1
Parent bin: Protein biosynthesis > ribosome biogenesis > large ribosomal subunit (LSU) > LSU processome
Child terms with annotated genes: Protein biosynthesis > ribosome biogenesis > large ribosomal subunit (LSU) > LSU processome > pre-60S ribosomal subunit nuclear assembly > assembly factor (SSF1) (1); Protein biosynthesis > ribosome biogenesis > large ribosomal subunit (LSU) > LSU processome > pre-60S ribosomal subunit nuclear assembly > PES-BOP1-WDR12 (PeBoW) complex (3); Protein biosynthesis > ribosome biogenesis > large ribosomal subunit (LSU) > LSU processome > pre-60S ribosomal subunit nuclear assembly > ARPF2-ARRS1 assembly complex (3); Protein biosynthesis > ribosome biogenesis > large ribosomal subunit (LSU) > LSU processome > pre-60S ribosomal subunit nuclear assembly > assembly factor (NLE) (1); Protein biosynthesis > ribosome biogenesis > large ribosomal subunit (LSU) > LSU processome > pre-60S ribosomal subunit nuclear assembly > assembly factor (RID3) (2); Protein biosynthesis > ribosome biogenesis > large ribosomal subunit (LSU) > LSU processome > pre-60S ribosomal subunit nuclear assembly > regulatory GTPase (NOG1) (1); Protein biosynthesis > ribosome biogenesis > large ribosomal subunit (LSU) > LSU processome > pre-60S ribosomal subunit nuclear assembly > regulatory GTPase (NUG2) (1); Protein biosynthesis > ribosome biogenesis > large ribosomal subunit (LSU) > LSU processome > pre-60S ribosomal subunit nuclear assembly > assembly factor (NOP4) (1); Protein biosynthesis > ribosome biogenesis > large ribosomal subunit (LSU) > LSU processome > pre-60S ribosomal subunit nuclear assembly > assembly factor (NSA1) (1); Protein biosynthesis > ribosome biogenesis > large ribosomal subunit (LSU) > LSU processome > pre-60S ribosomal subunit nuclear assembly > assembly factor (RPF1) (1); Protein biosynthesis > ribosome biogenesis > large ribosomal subunit (LSU) > LSU processome > pre-60S ribosomal subunit nuclear assembly > assembly factor (EBP2) (3); Protein biosynthesis > ribosome biogenesis > large ribosomal subunit (LSU) > LSU processome > pre-60S ribosomal subunit nuclear assembly > assembly factor (NOP16) (1); Protein biosynthesis > ribosome biogenesis > large ribosomal subunit (LSU) > LSU processome > pre-60S ribosomal subunit nuclear assembly > assembly factor (NOP15) (1); Protein biosynthesis > ribosome biogenesis > large ribosomal subunit (LSU) > LSU processome > pre-60S ribosomal subunit nuclear assembly > assembly factor (SMO4) (1); Protein biosynthesis > ribosome biogenesis > large ribosomal subunit (LSU) > LSU processome > pre-60S ribosomal subunit nuclear assembly > regulatory GTPase (NUG1/NSN1) (1)

Protein biosynthesis > ribosome biogenesis > large ribosomal subunit (LSU) > LSU processome > pre-60S ribosomal subunit nuclear assembly > assembly factor (SSF1) (1):
MSTRG.18152

Protein biosynthesis > ribosome biogenesis > large ribosomal subunit (LSU) > LSU processome > pre-60S ribosomal subunit nuclear assembly > PES-BOP1-WDR12 (PeBoW) complex (3):
MSTRG.5116, MSTRG.3354, MSTRG.20029

Protein biosynthesis > ribosome biogenesis > large ribosomal subunit (LSU) > LSU processome > pre-60S ribosomal subunit nuclear assembly > ARPF2-ARRS1 assembly complex (3):
MSTRG.12622, MSTRG.19230, MSTRG.5807

Protein biosynthesis > ribosome biogenesis > large ribosomal subunit (LSU) > LSU processome > pre-60S ribosomal subunit nuclear assembly > assembly factor (NLE) (1):
- MSTRG.2635

Protein biosynthesis > ribosome biogenesis > large ribosomal subunit (LSU) > LSU processome > pre-60S ribosomal subunit nuclear assembly > assembly factor (RID3) (2):
- MSTRG.25068
- MSTRG.25083

Protein biosynthesis > ribosome biogenesis > large ribosomal subunit (LSU) > LSU processome > pre-60S ribosomal subunit nuclear assembly > regulatory GTPase (NOG1) (1):
- MSTRG.7874

Protein biosynthesis > ribosome biogenesis > large ribosomal subunit (LSU) > LSU processome > pre-60S ribosomal subunit nuclear assembly > regulatory GTPase (NUG2) (1):
MSTRG.15219

Protein biosynthesis > ribosome biogenesis > large ribosomal subunit (LSU) > LSU processome > pre-60S ribosomal subunit nuclear assembly > assembly factor (NOP4) (1):
MSTRG.5411

Protein biosynthesis > ribosome biogenesis > large ribosomal subunit (LSU) > LSU processome > pre-60S ribosomal subunit nuclear assembly > assembly factor (NSA1) (1):
- MSTRG.22910

Protein biosynthesis > ribosome biogenesis > large ribosomal subunit (LSU) > LSU processome > pre-60S ribosomal subunit nuclear assembly > assembly factor (RPF1) (1):
- MSTRG.9234

Protein biosynthesis > ribosome biogenesis > large ribosomal subunit (LSU) > LSU processome > pre-60S ribosomal subunit nuclear assembly > assembly factor (EBP2) (3):
- MSTRG.14093
- MSTRG.14095
- MSTRG.5717

Protein biosynthesis > ribosome biogenesis > large ribosomal subunit (LSU) > LSU processome > pre-60S ribosomal subunit nuclear assembly > assembly factor (NOP16) (1):
- MSTRG.18162

Protein biosynthesis > ribosome biogenesis > large ribosomal subunit (LSU) > LSU processome > pre-60S ribosomal subunit nuclear assembly > assembly factor (NOP15) (1):
- MSTRG.412

Protein biosynthesis > ribosome biogenesis > large ribosomal subunit (LSU) > LSU processome > pre-60S ribosomal subunit nuclear assembly > assembly factor (SMO4) (1):
- MSTRG.5049

Protein biosynthesis > ribosome biogenesis > large ribosomal subunit (LSU) > LSU processome > pre-60S ribosomal subunit nuclear assembly > regulatory GTPase (NUG1/NSN1) (1):
MSTRG.18384
